Organism: Mucilaginibacter terrenus. Proteins placed by automatic annotation (unreviewed entries).

Sub-pathway: L-leucine from 3-methyl-2-oxobutanoate
Step 2 of 4: 3-isopropylmalate dehydratase (EC 4.2.1.33). Genes: leuC (DYU05_16770, A0A3E2NMN8), leuD (DYU05_16780, A0A3E2NMR1)
  (2R,3S)-3-isopropylmalate = (2S)-2-isopropylmalate [RHEA:32287]
Step 3 of 4: 3-isopropylmalate dehydrogenase (EC 1.1.1.85). Genes: leuB (DYU05_16790, A0A3E2NMZ9)
  (2R,3S)-3-isopropylmalate + NAD(+) = 4-methyl-2-oxopentanoate + CO2 + NADH [RHEA:32271]
Step 4 of 4: branched-chain-amino-acid transaminase (EC 2.6.1.42). Genes: DYU05_18540 (A0A3E2NLH5)
  L-valine + 2-oxoglutarate = 3-methyl-2-oxobutanoate + L-glutamate [RHEA:24813]
  L-leucine + 2-oxoglutarate = 4-methyl-2-oxopentanoate + L-glutamate [RHEA:18321]
  L-isoleucine + 2-oxoglutarate = (S)-3-methyl-2-oxopentanoate + L-glutamate [RHEA:24801]

Pathway: L-leucine biosynthesis (amino-acid biosynthesis) in Mucilaginibacter terrenus.
